HIF-1 signaling pathway - Bos indicus (zebu cattle)
KEGG pathway biu04066
Organism: Bos indicus (zebu cattle) (Eukaryotes > Animals > Mammals > Artiodactyla)
Projected from a reference pathway through KEGG orthologs, so not all of it need apply to this organism.
Class: Environmental Information Processing > Signal transduction

Interactions and regulation (reference wiring, genes placed by orthology)
- IL6 activates IL6R.
- IL6R indirectly activates STAT3.
- STAT3 induces expression of HIF1A.
- IFNG activates IFNGR1/IFNGR2.
- IFNGR1/IFNGR2 indirectly activates RELA/NFKB1.
- RELA/NFKB1 induces expression of HIF1A.
- INS/EGF/IGF1 activates EGFR/IGF1R/ERBB2.
- EGFR/IGF1R/ERBB2 indirectly activates MAP2K1/MAP2K2 and PIK3CA group (PIK3CA, PIK3CB, PIK3CD, PIK3R3, PIK3R2, PIK3R1).
- MAP2K1/MAP2K2 activates MAPK1/MAPK3.
- MAPK1/MAPK3 activates MKNK1/MKNK2.
- MAPK1/MAPK3 inhibits EIF4EBP1.
- MKNK1/MKNK2 activates EIF4E/EIF4E1B/EIF4E2.
- EIF4EBP1 inhibits EIF4E/EIF4E1B/EIF4E2.
- PIK3CA group activates AKT3/AKT2.
- AKT3/AKT2 indirectly activates MTOR.
- MTOR activates RPS6KB2/RPS6KB1.
- MTOR inhibits EIF4EBP1.
- RPS6KB2/RPS6KB1 activates RPS6/109571278 [RP-S6e].
- Lipopolysaccharide activates TLR4.
- TLR4 indirectly activates RELA/NFKB1.
- The complex of VHL + RBX1 + ELOB + 109558726 [ELOC] inhibits HIF1A by ubiquitination.
- Nitric oxide inhibits EGLN2/EGLN3.
- EGLN2/EGLN3 activates HIF1A.
- Oxygen activates EGLN2/EGLN3.
- Fe2+ activates EGLN2/EGLN3.
- The complex of ARNT + EP300/CREBBP + HIF1A induces expression of TIMP1, LTBR, EPO, TF, TFRC, VEGFA, FLT1, EGF, SERPINE1, ANGPT1/ANGPT2/ANGPT4, TEK, EDN1, NOS2, NOS3, HMOX1, NPPA, SLC2A1, PDK1, HKDC1 group (HKDC1, HK1, HK3, HK2, 109565473 [HK]), PFKM/PFKL/PFKP, GAPDH/109559721 [GAPDH], ALDOB/ALDOC/ALDOA, PGK2, PFKFB3, LDHB group (LDHB, LDHAL6B, 109554446 [LDH], 109554479 [LDH]), BCL2, CDKN1A/CDKN1B and ENO2/ENO1/ENO3.
- Ascorbate activates EGLN2/EGLN3.
- 2-Oxoglutarate activates EGLN2/EGLN3.
- Superoxide activates PLCG1/PLCG2.
- PLCG1/PLCG2 activates Diacylglycerol and D-myo-Inositol 1,4,5-trisphosphate.
- Diacylglycerol activates PRKCA/PRKCB/PRKCG.
- PRKCA/PRKCB/PRKCG activates MTOR.
- PRKCA/PRKCB/PRKCG inhibits EGLN2/EGLN3.
- Calcium cation activates CAMK2G group (CAMK2G, CAMK2B, CAMK2D, CAMK2A).
- CAMK2G group activates EP300/CREBBP.
- PDK1 inhibits PDHA1/PDHA2/PDHB by phosphorylation.

Genes
- 109554446: L-lactate dehydrogenase A chain [K00016; EC 1.1.1.27]
- 109554479: L-lactate dehydrogenase C chain isoform X1 [K00016; EC 1.1.1.27]
- LDHB (109559596): L-lactate dehydrogenase B chain [K00016; EC 1.1.1.27]
- LDHAL6B (109564076): L-lactate dehydrogenase A-like 6B [K00016; EC 1.1.1.27]
- GAPDH (109558933): glyceraldehyde-3-phosphate dehydrogenase [K00134; EC 1.2.1.12]
- 109559721: glyceraldehyde-3-phosphate dehydrogenase [K00134; EC 1.2.1.12]
- PDHA1 (109555177): pyruvate dehydrogenase E1 component subunit alpha, somatic form, mitochondrial [K00161; EC 1.2.4.1]
- PDHA2 (109560127): pyruvate dehydrogenase E1 component subunit alpha, testis-specific form, mitochondrial [K00161; EC 1.2.4.1]
- PDHB (109576340): pyruvate dehydrogenase E1 component subunit beta, mitochondrial [K00162; EC 1.2.4.1]
- HMOX1 (109559493): heme oxygenase 1 [K00510; EC 1.14.14.18]
- HKDC1 (109553626): putative hexokinase HKDC1 [K00844; EC 2.7.1.1]
- HK1 (109553833): hexokinase-1 [K00844; EC 2.7.1.1]
- HK3 (109561886): hexokinase-3 [K00844; EC 2.7.1.1]
- 109565473: hexokinase-2-like [K00844; EC 2.7.1.1]
- HK2 (109565895): hexokinase-2 [K00844; EC 2.7.1.1]
- PFKM (109559166): ATP-dependent 6-phosphofructokinase, muscle type [K00850; EC 2.7.1.11]
- PFKL (109561060): ATP-dependent 6-phosphofructokinase, liver type [K00850; EC 2.7.1.11]
- PFKP (109568096): ATP-dependent 6-phosphofructokinase, platelet type [K00850; EC 2.7.1.11]
- PIK3CA (109557823): LOW QUALITY PROTEIN: phosphatidylinositol 4,5-bisphosphate 3-kinase catalytic subunit alpha isoform [K00922; EC 2.7.1.153]
- PIK3CB (109559805): phosphatidylinositol 4,5-bisphosphate 3-kinase catalytic subunit beta isoform [K00922; EC 2.7.1.153]
- PIK3CD (109570415): phosphatidylinositol 4,5-bisphosphate 3-kinase catalytic subunit delta isoform [K00922; EC 2.7.1.153]
- PGK2 (109576797): phosphoglycerate kinase 2 [K00927; EC 2.7.2.3]
- PFKFB3 (109567893): 6-phosphofructo-2-kinase/fructose-2, 6-bisphosphatase 3 isoform X1 [K01103; EC 2.7.1.105, 3.1.3.46]
- PLCG1 (109567698): 1-phosphatidylinositol 4,5-bisphosphate phosphodiesterase gamma-1 [K01116; EC 3.1.4.11]
- ALDOB (109563303): fructose-bisphosphate aldolase B [K01623; EC 4.1.2.13]
- ALDOC (109574465): fructose-bisphosphate aldolase C [K01623; EC 4.1.2.13]
- ALDOA (109578462): fructose-bisphosphate aldolase A [K01623; EC 4.1.2.13]
- ENO2 (109558913): gamma-enolase [K01689; EC 4.2.1.11]
- ENO1 (109570481): alpha-enolase isoform X1 [K01689; EC 4.2.1.11]
- ENO3 (109573780): beta-enolase isoform X1 [K01689; EC 4.2.1.11]
- BCL2 (109577782): apoptosis regulator Bcl-2 isoform X1 [K02161]
- NFKB1 (109560296): LOW QUALITY PROTEIN: nuclear factor NF-kappa-B p105 subunit [K02580]
- PIK3R3 (109556345): phosphoinositide-3-kinase regulatory subunit alpha/beta/delta [K02649]
- PIK3R2 (109561418): phosphatidylinositol 3-kinase regulatory subunit beta [K02649]
- PIK3R1 (109574805): LOW QUALITY PROTEIN: phosphatidylinositol 3-kinase regulatory subunit alpha [K02649]
- PRKCA (109573366): protein kinase C alpha type [K02677; EC 2.7.11.13]
- RPS6 (109562461): 40S ribosomal protein S6 [K02991]
- 109571278: 40S ribosomal protein S6 [K02991]
- LTBR (109559730): LOW QUALITY PROTEIN: tumor necrosis factor receptor superfamily member 3 [K03159]
- EIF4E (109560323): eukaryotic translation initiation factor 4E [K03259]
- EIF4E1B (109560989): eukaryotic translation initiation factor 4E type 1B [K03259]
- EIF4E2 (109572117): eukaryotic translation initiation factor 4E type 2 isoform X1 [K03259]
- RBX1 (109559850): E3 ubiquitin-protein ligase RBX1 [K03868; EC 2.3.2.32]
- CUL2 (109567917): cullin-2 [K03870]
- VHL (109576248): von Hippel-Lindau disease tumor suppressor [K03871]
- 109558726: LOW QUALITY PROTEIN: transcription elongation factor B polypeptide 1-like [K03872]
- ELOB (109578275): transcription elongation factor B polypeptide 2 [K03873]
- SERPINE1 (109578652): plasminogen activator inhibitor 1 [K03982]
- EGF (109559983): LOW QUALITY PROTEIN: pro-epidermal growth factor [K04357]
- EGFR (109576048): epidermal growth factor receptor [K04361; EC 2.7.10.1]
- MAP2K1 (109564697): dual specificity mitogen-activated protein kinase kinase 1 isoform X1 [K04368; EC 2.7.12.2]
- MAP2K2 (109561751): dual specificity mitogen-activated protein kinase kinase 2 [K04369; EC 2.7.12.2]
- MAPK1 (109570973): mitogen-activated protein kinase 1 [K04371; EC 2.7.11.24]
- MAPK3 (109578667): mitogen-activated protein kinase 3 [K04371; EC 2.7.11.24]
- MKNK1 (109556334): MAP kinase-interacting serine/threonine-protein kinase 1 isoform X1 [K04372; EC 2.7.11.1]
- MKNK2 (109561807): LOW QUALITY PROTEIN: MAP kinase-interacting serine/threonine-protein kinase 2 [K04372; EC 2.7.11.1]
- AKT3 (109570286): RAC-gamma serine/threonine-protein kinase isoform X1 [K04456; EC 2.7.11.1]
- AKT2 (109572496): RAC-beta serine/threonine-protein kinase [K04456; EC 2.7.11.1]
- EP300 (109559852): LOW QUALITY PROTEIN: histone acetyltransferase p300 [K04498; EC 2.3.1.48]
- CREBBP (109578349): CREB-binding protein [K04498; EC 2.3.1.48]
- CAMK2G (109553698): calcium/calmodulin-dependent protein kinase type II subunit gamma isoform X1 [K04515; EC 2.7.11.17]
- CAMK2B (109557541): calcium/calmodulin-dependent protein kinase type II subunit beta isoform X1 [K04515; EC 2.7.11.17]
- CAMK2D (109560236): calcium/calmodulin-dependent protein kinase type II subunit delta isoform X1 [K04515; EC 2.7.11.17]
- CAMK2A (109562200): calcium/calmodulin-dependent protein kinase type II subunit alpha [K04515; EC 2.7.11.17]
- INS (109554336): insulin isoform X1 [K04526]
- IFNG (109558719): interferon gamma [K04687]
- RPS6KB2 (109554358): ribosomal protein S6 kinase beta-2 [K04688; EC 2.7.11.1]
- RPS6KB1 (109573726): ribosomal protein S6 kinase beta-1 [K04688; EC 2.7.11.1]
- STAT3 (109573817): signal transducer and activator of transcription 3 isoform X1 [K04692]
- RELA (109554392): transcription factor p65 [K04735]
- IL6R (109554138): interleukin-6 receptor subunit alpha [K05055]
- ERBB2 (109573971): LOW QUALITY PROTEIN: receptor tyrosine-protein kinase erbB-2 [K05083; EC 2.7.10.1]
- IGF1R (109575129): insulin-like growth factor 1 receptor [K05087; EC 2.7.10.1]
- FLT1 (109566823): vascular endothelial growth factor receptor 1 [K05096; EC 2.7.10.1]
- TEK (109562825): angiopoietin-1 receptor isoform X1 [K05121; EC 2.7.10.1]
- IFNGR1 (109563984): interferon gamma receptor 1 [K05132]
- IFNGR2 (109569763): interferon gamma receptor 2 [K05133]
- IL6 (109558077): interleukin-6 [K05405]
- EPO (109578290): erythropoietin [K05437]
- VEGFA (109576576): LOW QUALITY PROTEIN: vascular endothelial growth factor A [K05448]
- IGF1 (109559448): insulin-like growth factor I isoform X1 [K05459]
- ANGPT1 (109568635): angiopoietin-1 [K05465]
- ANGPT2 (109553451): angiopoietin-2 [K05466]
- ANGPT4 (109567329): angiopoietin-4 [K05467]
- PLCG2 (109572707): 1-phosphatidylinositol 4,5-bisphosphate phosphodiesterase gamma-2 isoform X1 [K05859; EC 3.1.4.11]
- TFRC (109556162): transferrin receptor protein 1 isoform X1 [K06503]
- CDKN1B (109559641): cyclin-dependent kinase inhibitor 1B [K06624]
- CDKN1A (109577247): cyclin-dependent kinase inhibitor 1 isoform X1 [K06625]
- MTOR (109570401): serine/threonine-protein kinase mTOR [K07203; EC 2.7.11.1]
- EIF4EBP1 (109553533): eukaryotic translation initiation factor 4E-binding protein 1 [K07205]
- SLC2A1 (109556419): solute carrier family 2, facilitated glucose transporter member 1 isoform X1 [K07299]
- HIF1A (109565231): hypoxia-inducible factor 1-alpha [K08268]
- EPAS1 (109566045): endothelial PAS domain-containing protein 1 isoform X1 [K09095]
- ARNT (109555321): aryl hydrocarbon receptor nuclear translocator isoform X1 [K09097]
- EGLN2 (109572227): egl nine homolog 2 isoform X1 [K09592; EC 1.14.11.29]
- EGLN3 (109575537): egl nine homolog 3 [K09592; EC 1.14.11.29]
- TLR4 (109563399): toll-like receptor 4 isoform X1 [K10160]
- PDK1 (109566453): pyruvate dehydrogenase (acetyl-transferring) kinase isozyme 1, mitochondrial [K12077; EC 2.7.11.2]
- NPPA (109570145): natriuretic peptides A [K12334]
- NOS2 (109574459): nitric oxide synthase, inducible [K13241; EC 1.14.13.39]
- NOS3 (109557793): nitric oxide synthase, endothelial [K13242; EC 1.14.13.39]
- TF (109560217): serotransferrin isoform X1 [K14736]
- EDN1 (109577403): endothelin-1 [K16366]
- TIMP1 (109555035): metalloproteinase inhibitor 1 [K16451]
- PRKCB (109578560): protein kinase C beta type isoform X1 [K19662; EC 2.7.11.13]
- PRKCG (109572998): protein kinase C gamma type [K19663; EC 2.7.11.13]
